AMP biosynthesis via de novo pathway in Anopheles aquasalis

Class: Purine metabolism. Proteins placed by automatic annotation (unreviewed entries).

Sub-pathway: AMP from IMP
Step 2 of 2: adenylosuccinate lyase (EC 4.3.2.2). Genes: T1DST8
  N(6)-(1,2-dicarboxyethyl)-AMP = fumarate + AMP [RHEA:16853]
  (2S)-2-[5-amino-1-(5-phospho-beta-D-ribosyl)imidazole-4-carboxamido]succinate = 5-amino-1-(5-phospho-beta-D-ribosyl)imidazole-4-carboxamide + fumarate [RHEA:23920]
